Glyoxylate and dicarboxylate metabolism in unclassified Clostridiales (metagenomic species pangenome msp_1357)
Subsystem of Gut microbiome atlas model msp_1357, a genome-scale metabolic model of unclassified Clostridiales (metagenomic species pangenome msp_1357). It holds 7 reactions.
The model file names no subsystems; reactions are grouped by the subsystem or pathway that their identifiers have in BiGG, VMH, KEGG or MetaCyc, so a group may be only a fragment of its pathway.

1. Formate:NAD+ oxidoreductase (rxn00371), EC 1.2.1.2
   NAD + Formate -> NADH + CO2  (cytosol)

2. glycine synthase (rxn00908), EC 2.1.2.10
   NAD + Glycine + Tetrahydrofolate <-> NADH + CO2 + NH3 + 5-10-Methylenetetrahydrofolate  (cytosol)

3. 2-Phosphoglycolate phosphohydrolase (rxn00980), EC 3.1.3.18
   H2O + 2-Phosphoglycolate -> Phosphate + H+ + Glycolate  (cytosol)

4. (S)-2-Hydroxy-acid:oxygen 2-oxidoreductase (rxn00333), EC 1.1.3.15
   O2 + Glycolate -> H2O2 + Glyoxalate  (cytosol)

5. Glycolate:NADP+ oxidoreductase (rxn00324), EC 1.1.1.79, 1.1.1.26
   NADPH + Glyoxalate + H+ -> NADP + Glycolate  (cytosol)

6. Glycol:NAD+ oxidoreductase (rxn01305), EC 1.1.1.77
   NAD + 1,2-Ethanediol <-> NADH + H+ + Glycolaldehyde  (cytosol)

7. glycolaldehyde:NAD+ oxidoreductase (rxn00979), EC 1.2.1.21
   H2O + NAD + Glycolaldehyde -> NADH + 2 H+ + Glycolate  (cytosol)